UDP-alpha-D-xylose biosynthesis in Gemmatimonas groenlandica

Class: Nucleotide-sugar biosynthesis. Proteins placed by automatic annotation (unreviewed entries).

Other members. Genes: HKW67_18320 (A0A6M4IQX1)
